# Novobiocin biosynthesis - Sulfitobacter dubius
KEGG pathway sdub00401
Organism: Sulfitobacter dubius (Prokaryotes > Bacteria > Alphaproteobacteria > Sulfitobacter)
Projected from a reference pathway through KEGG orthologs, so not all of it need apply to this organism.
Only part of this genome's gene assignments is listed here.
Class: Metabolism > Biosynthesis of other secondary metabolites

## Reactions
* L-Tyrosine <=> 3-(4-Hydroxyphenyl)pyruvate. L-Tyrosine + 2-Oxoglutarate <=> 3-(4-Hydroxyphenyl)pyruvate + L-Glutamate (R00734, EC 2.6.1.1). Catalysed by aspartate aminotransferase: R1T39_06540; aspartate aminotransferase: R1T39_11920.
